Organism: Thermofilum adornatum 1910b, genome GCF_000446015.1 (Crenarchaeota); 9 of 15 orthologous groups of one pathway present.

- NuoB, NADH:ubiquinone oxidoreductase 20 kD subunit (chain B) or related Fe-S oxidoreductase (COG0377; EC 7.1.1.2): N186_RS06390 (WP_052885679.1, 171 aa)
  a ubiquinone + NADH + 5 H(+)(in) = a ubiquinol + NAD(+) + 4 H(+)(out)
- NuoD, NADH:ubiquinone oxidoreductase 49 kD subunit (chain D) (COG0649; EC 7.1.1.2): N186_RS06400 (WP_020962966.1, 401 aa)
  a ubiquinone + NADH + 5 H(+)(in) = a ubiquinol + NAD(+) + 4 H(+)(out)
- NuoK, NADH:ubiquinone oxidoreductase subunit 11 or 4L (chain K) (COG0713; EC 7.1.1.2): N186_RS06370 (WP_052885541.1, 99 aa), N186_RS06420 (WP_020962970.1, 99 aa)
  a ubiquinone + NADH + 5 H(+)(in) = a ubiquinol + NAD(+) + 4 H(+)(out)
- NuoA, NADH:ubiquinone oxidoreductase subunit 3 (chain A) (COG0838; EC 7.1.1.2): N186_RS06385 (WP_020962963.1, 121 aa)
  a ubiquinone + NADH + 5 H(+)(in) = a ubiquinol + NAD(+) + 4 H(+)(out)
- NuoC, NADH:ubiquinone oxidoreductase 27 kD subunit (chain C) (COG0852; EC 7.1.1.2): N186_RS06350 (WP_020962956.1, 537 aa), N186_RS06395 (WP_020962965.1, 161 aa)
  a ubiquinone + NADH + 5 H(+)(in) = a ubiquinol + NAD(+) + 4 H(+)(out)
- NuoH, NADH:ubiquinone oxidoreductase subunit 1 (chain H) (COG1005; EC 7.1.1.2): N186_RS06360 (WP_020962958.1, 324 aa), N186_RS06405 (WP_052885680.1, 337 aa)
  a ubiquinone + NADH + 5 H(+)(in) = a ubiquinol + NAD(+) + 4 H(+)(out)
- NuoN, NADH:ubiquinone oxidoreductase subunit 2 (chain N) (COG1007; EC 7.1.1.2): N186_RS06435 (WP_020962973.1, 457 aa)
  a ubiquinone + NADH + 5 H(+)(in) = a ubiquinol + NAD(+) + 4 H(+)(out)
- NuoL, Membrane H+-translocase/NADH:ubiquinone oxidoreductase subunit 5 (chain L)/Multisubunit Na+/H+ antiporter, MnhA subunit (COG1009; EC 7.1.1.2): N186_RS06375 (WP_148682117.1, 555 aa), N186_RS06430 (WP_020962972.1, 691 aa)
  a ubiquinone + NADH + 5 H(+)(in) = a ubiquinol + NAD(+) + 4 H(+)(out)
- NuoI, Formate hydrogenlyase subunit 6/NADH:ubiquinone oxidoreductase 23 kD subunit (chain I) (COG1143; EC 7.1.1.2): N186_RS06410 (WP_020962968.1, 158 aa), N186_RS09530 (WP_020962957.1, 236 aa)
  a ubiquinone + NADH + 5 H(+)(in) = a ubiquinol + NAD(+) + 4 H(+)(out)
Not found in this genome: NuoJ (COG0839), NuoM (COG1008), NuoG (COG1034), NuoF (COG1894), NuoE (COG1905), NDUFA12 (COG3761)

Pathway or system: NADH dehydrogenase.
